Pyridoxine 5'-phosphate biosynthesis in Streptomyces calidiresistens

Class: Cofactor biosynthesis. Proteins placed by automatic annotation (unreviewed entries).

Sub-pathway: pyridoxine 5'-phosphate from D-erythrose 4-phosphate
Step 3 of 5: phosphoserine transaminase (EC 2.6.1.52). Genes: serC (FOE67_16610, A0A7W3T526)
  O-phospho-L-serine + 2-oxoglutarate = 3-phosphooxypyruvate + L-glutamate [RHEA:14329]
  4-(phosphooxy)-L-threonine + 2-oxoglutarate = (R)-3-hydroxy-2-oxo-4-phosphooxybutanoate + L-glutamate [RHEA:16573]
